A KEGG organism pathway
Organism: Mannheimia bovis (Prokaryotes > Bacteria > other Gammaproteobacteria > Mannheimia)
Projected from a reference pathway through KEGG orthologs, so not all of it need apply to this organism.

[Genes]
mfd (ICJ55_04430): transcription-repair coupling factor [K03723; EC 5.6.2.4]
uvrA (ICJ55_08670): excinuclease ABC subunit UvrA [K03701]
uvrB (ICJ55_07710): excinuclease ABC subunit B [K03702]
uvrC (ICJ55_06055): excinuclease ABC subunit UvrC [K03703]
uvrD (ICJ55_10570): DNA helicase II [K03657; EC 5.6.2.4]
polA (ICJ55_08595): DNA polymerase I [K02335; EC 2.7.7.7]
ligA (ICJ55_10530): NAD-dependent DNA ligase LigA [K01972; EC 6.5.1.2]

Name of this pathway: Nucleotide excision repair - Mannheimia bovis
KEGG pathway mbos03420
Class: Genetic Information Processing > Replication and repair
